# Glyoxylate and dicarboxylate metabolism - Sphingomicrobium maritimum
KEGG pathway smat00630
Organism: Sphingomicrobium maritimum (Prokaryotes > Bacteria > Alphaproteobacteria > Sphingomicrobium)
The steps and any description are KEGG's general ones. This genome's genes are matched to them by orthology.
Only part of this genome's gene assignments is listed here.
Class: Metabolism > Carbohydrate metabolism

## Propanoyl-CoA metabolism, propanoyl-CoA => succinyl-CoA (module M00741, partly present)
1. Propanoyl-CoA => (S)-Methylmalonyl-CoA. ATP + Propanoyl-CoA + HCO3- <=> ADP + Orthophosphate + (S)-Methylmalonyl-CoA (R01859, EC 6.4.1.3). Catalysed by propionyl-CoA carboxylase beta subunit: WJT74_00265.
2. (S)-Methylmalonyl-CoA => (R)-Methylmalonyl-CoA. (R)-Methylmalonyl-CoA <=> (S)-Methylmalonyl-CoA (R02765, EC 5.1.99.1). Catalysed by methylmalonyl-CoA/ethylmalonyl-CoA epimerase: mce (WJT74_00275).
3. (R)-Methylmalonyl-CoA <=> Succinyl-CoA (R00833, EC 5.4.99.2). Catalysed by methylmalonyl-CoA mutase: scpA (WJT74_00285).

## Further reactions
  (2S)-Ethylmalonyl-CoA <=> (2R)-Ethylmalonyl-CoA (R09979, EC 5.1.99.1). Catalysed by methylmalonyl-CoA/ethylmalonyl-CoA epimerase: mce.
  Glycine => L-Serine. 5,10-Methylenetetrahydrofolate + Glycine + H2O <=> Tetrahydrofolate + L-Serine (R00945, EC 2.1.2.1). Catalysed by glycine hydroxymethyltransferase: glyA (WJT74_03245).
  Glycine => Ammonia. Glycine + Tetrahydrofolate + NAD+ <=> 5,10-Methylenetetrahydrofolate + Ammonia + CO2 + NADH + H+ (R01221, EC 1.4.1.27). Catalysed by glycine cleavage system P protein (glycine dehydrogenase) subunit 1: gcvPA (WJT74_03015); dihydrolipoyl dehydrogenase: lpdA (WJT74_08135), lpdA (WJT74_08280); glycine cleavage system T protein (aminomethyltransferase): gcvT (WJT74_03005); glycine cleavage system H protein: gcvH (WJT74_03010).
  Citrate <=> cis-Aconitate. Citrate <=> cis-Aconitate + H2O (R01325, EC 4.2.1.3). Catalysed by aconitate hydratase A / 2-methylisocitrate dehydratase: acnA (WJT74_12125).
  cis-Aconitate <=> Isocitrate. Isocitrate <=> cis-Aconitate + H2O (R01900, EC 4.2.1.3). Catalysed by aconitate hydratase A / 2-methylisocitrate dehydratase: acnA.
  (S)-Malate <=> Oxaloacetate. (S)-Malate + NAD+ <=> Oxaloacetate + NADH + H+ (R00342, EC 1.1.1.37). Catalysed by malate dehydrogenase: mdh (WJT74_08315).
  L-Glutamate => L-Glutamine. ATP + L-Glutamate + Ammonia <=> ADP + Orthophosphate + L-Glutamine (R00253, EC 6.3.1.2). Catalysed by glutamine synthetase: glnA (WJT74_02370).
  Acetate => Acetyl-CoA. ATP + Acetate + CoA <=> AMP + Diphosphate + Acetyl-CoA (R00235, EC 6.2.1.1). Catalysed by acetyl-CoA synthetase: acs (WJT74_06160).
  4-Hydroxy-2-oxoglutarate <=> Pyruvate + Glyoxylate (R00470, EC 4.1.3.42). Catalysed by 2-dehydro-3-deoxyphosphogluconate aldolase / (4S)-4-hydroxy-2-oxoglutarate aldolase: eda (WJT74_00810).
